External stimuli response > damage > elicitor peptide precursor (proPEP)
Amborella trichopoda, MapMan bin assignment (PLAZA 5.0)

Identifier: 26.8.1
Parent bin: External stimuli response > damage

Genes assigned to this bin (1):
- ATR0564G301
